Nucleotide interconversion in Bacillus halotolerans RRC 101
Subsystem of AGORA2 Bacillus halotolerans RRC 101, a genome-scale metabolic model of Bacillus halotolerans RRC 101, version 2.01. It holds 59 reactions and 58 genes.

reaction | equation | compartment | EC | gene rule | PMID
23PDE2: 2,3-Cyclic UMP 3-nucleotidohydrolase | 2,3-cyclic UMP(1-) + H2O -> 3-UMP(2-) + H+ | cytosol | 3.1.4.16 | WP_038954169.1 or L236_RS0103335 | -
23PDE4: 2,3-Cyclic CMP 3-nucleotidohydrolase | 2,3-Cyclic CMP + H2O -> 3-cmp + H+ | cytosol | 3.1.4.16 | WP_038954169.1 or L236_RS0103335 | -
23PDE7: 2,3-Cyclic AMP 3-nucleotidohydrolase | 2,3-Cyclic AMP + H2O -> 3-AMP(2-) + H+ | cytosol | 3.1.4.16 | WP_038954169.1 or L236_RS0103335 | -
23PDE9: 2,3-Cyclic GMP 3-nucleotidohydrolase | 2,3-Cyclic GMP + H2O -> 3-GMP + H+ | cytosol | 3.1.4.16 | L236_RS0103335 or WP_038954169.1 | -
ADK2: adenylate kinase (Inorganic triphosphate) | AMP + triphosphate(5-) <-> ADP + Diphosphate | cytosol | 2.7.4.3 | - | -
ADNCYC: Adenylate Cyclase | ATP -> 3,5-cyclic AMP(1-) + Diphosphate | cytosol | 4.6.1.1 | L236_RS0105440 or L236_RS0105440 | -
ADPRDP: ADPribose Diphosphatase | ADPribose + H2O -> AMP + 2 H+ + alpha-D-Ribose 5-phosphate | cytosol | 3.6.1.13 | WP_038954217.1 or WP_024121022.1 or L236_RS0111375 | -
BPNT: 3, 5-Bisphosphate Nucleotidase | H2O + adenosine 3,5-bismonophosphate(4-) -> AMP + phosphate | cytosol | 3.1.3.7, 3.1.3.97 | - | -
CYTDK1: ATPcytidine 5-Phosphotransferase | ATP + Cytidine -> ADP + CMP + H+ | cytosol | 2.7.1.213, 2.7.1.48 | L236_RS0113545 or udk [WP_010335100.1] | -
CYTDK2: cytidine kinase (GTP) | Cytidine + GTP -> CMP + GDP + H+ | cytosol | 2.7.1.213, 2.7.1.48 | L236_RS0113545 or udk [WP_010335100.1] | -
CYTK1: Cytidylate Kinase (CMP) | ATP + CMP <-> ADP + CDP | cytosol | 2.7.4.14, 2.7.4.25 | L236_RS0111000 or WP_024121880.1 | -
NDPK3: Nucleoside-Diphosphate Kinase (ATP:CDP) | ATP + CDP <-> ADP + CTP | cytosol | 2.7.4.6 | L236_RS0110905 or WP_024121867.1 | -
RNDR3: Ribonucleoside-Diphosphate Reductase (CDP) | CDP + Reduced thioredoxin -> dCDP + H2O + Oxidized thioredoxin | cytosol | 1.17.4.1 | L236_RS0108795 and L236_RS0108790 and L236_RS0108800 | -
CYTK2: Cytidylate Kinase (dCMP) | ATP + dCMP <-> ADP + dCDP | cytosol | 2.7.4.13, 2.7.4.14, 2.7.4.25 | L236_RS0111000 or WP_024121880.1 | -
NDPK7: Nucleoside-Diphosphate Kinase (ATP:dCDP) | ATP + dCDP <-> ADP + dCTP | cytosol | 2.7.4.6 | L236_RS0110905 or WP_024121867.1 | -
DURIK1: Deoxyuridine Kinase (ATP:Deoxyuridine) | ATP + Deoxyuridine -> ADP + dUMP + H+ | cytosol | 2.7.1.145, 2.7.1.21 | (WP_024123184.1 or L236_RS0118780) or (WP_024120868.1 or cysC [WP_010334195.1]) | -
TMDS: Thymidylate Synthase | dUMP + 5,10-Methylenetetrahydrofolate -> 7,8-Dihydrofolate + dTMP | cytosol | 2.1.1.45 | L236_RS0110440 or WP_024121791.1 | -
DTMPK: DTMP Kinase | ATP + dTMP -> ADP + dTDP | cytosol | 2.7.4.12, 2.7.4.13, 2.7.4.9 | L236_RS0121200 or WP_024123605.1 | -
NDPK4: Nucleoside-Diphosphate Kinase (ATP:dTDP) | ATP + dTDP <-> ADP + dTTP | cytosol | 2.7.4.6 | L236_RS0110905 or WP_024121867.1 | -
URIDK3: ATP:dUMP Phosphotransferase | ATP + dUMP <-> ADP + dUDP | cytosol | 3.2.1.18 | (L236_RS0107900 or WP_024121355.1) or WP_024123605.1 | -
NDPK6: Nucleoside-Diphosphate Kinase (ATP:dUDP) | ATP + dUDP <-> ADP + dUTP | cytosol | 2.7.4.6 | L236_RS0110905 or WP_024121867.1 | -
DURIPP: Deoxyuridine Phosphorylase | Deoxyuridine + phosphate <-> 2-Deoxy-D-ribose 1-phosphate + uracil | cytosol | 2.4.2.1, 2.4.2.2, 2.4.2.3, 2.4.2.4 | (L236_RS0100080 or L236_RS0110250 or L236_RS0111300) or (WP_024123413.1 or L236_RS0120085) or (WP_024121757.1 or WP_024121928.1) | -
GK1: Guanylate Kinase (GMP:ATP) | ATP + GMP <-> ADP + GDP | cytosol | 2.7.4.8 | (L236_RS0107900 or WP_024121355.1) or (WP_024121355.1 or L236_RS0107900) | -
GMPR: GMP Reductase | GMP + 2 H+ + NADPH -> IMP + NADP+ + Ammonium | cytosol | 1.7.1.7 | L236_RS0116125 | -
ADSS: Adenylosuccinate Synthase | L-aspartate + GTP + IMP -> N6-(1,2-Dicarboxyethyl)-AMP + GDP + 2 H+ + phosphate | cytosol | 6.3.4.4 | L236_RS0120670 | -
IMPD: IMP Dehydrogenase | H2O + IMP + NAD+ -> H+ + NADH + Xanthosine 5-phosphate | cytosol | 1.1.1.205 | L236_RS0121100 or WP_024123587.1 | -
NTD10: 5-Nucleotidase (XMP) | H2O + Xanthosine 5-phosphate -> phosphate + xanthosine | cytosol | 3.1.3.5 | L236_RS0103335 or WP_024122736.1 | -
PUNP7: Purine-Nucleoside Phosphorylase (Xanthosine) | phosphate + xanthosine <-> alpha-D-Ribose 1-phosphate + Xanthine | cytosol | 2.4.2.-, 2.4.2.1 | (L236_RS0100080 or L236_RS0110250 or L236_RS0111300) or (WP_024121928.1 or WP_024121757.1) | -
PUNP1: Purine-Nucleoside Phosphorylase (Adenosine) | Adenosine + phosphate <-> Adenine + alpha-D-Ribose 1-phosphate | cytosol | 2.4.2.1 | (L236_RS0111300 or L236_RS0110250 or L236_RS0100080) or (WP_024121928.1 or WP_024121757.1) | -
ADD: adenine deaminase | Adenine + H2O + H+ -> Hypoxanthine + Ammonium | cytosol | 3.5.4.2 | WP_024120453.1 or WP_024121256.1 or L236_RS0102600 or L236_RS0107280 | -
HXAND: hypoxanthine dehydrogenase | H2O + Hypoxanthine + NAD+ -> H+ + NADH + Xanthine | cytosol | 1.17.1.4 | L236_RS0116295 or L236_RS0116300 or L236_RS0116290 | -
r1384: Guanosine Aminohydrolase | Guanosine + H2O + H+ <-> Ammonium + xanthosine | cytosol | 3.5.4.15 | L236_RS0117585 | -
INSH: Inosine hydrolase | H2O + Inosine -> Hypoxanthine + D-ribose | cytosol | 3.2.2.8 | WP_024122451.1 | -
NDPK1: Nucleoside-Diphosphate Kinase (ATP:GDP) | ATP + GDP <-> ADP + GTP | cytosol | 2.7.4.6 | L236_RS0110905 or WP_024121867.1 | -
NDPK10: Nucleoside-Diphosphate Kinase (ATP:DIDP) | ATP + dIDP <-> ADP + dITP(4-) | cytosol | 2.7.4.6 | WP_024121867.1 | -
NDPK2: Nucleoside-Diphosphate Kinase (ATP:UDP) | ATP + UDP <-> ADP + UTP | cytosol | 2.7.4.6 | L236_RS0110905 or WP_024121867.1 | -
CTPS1: CTP Synthase (NH3) | ATP + Ammonium + UTP -> ADP + CTP + 2 H+ + phosphate | cytosol | 6.3.4.2 | L236_RS0118830 or (WP_024122485.1 or L236_RS0114705) | -
CYTDK4: UTPcytidine 5-phosphotransferase | Cytidine + UTP -> CMP + H+ + UDP | cytosol | 2.7.1.48 | L236_RS0113545 or udk [WP_010335100.1] | -
NPPH: ATP:nucleoside-phosphate phosphotransferase | ATP + Nucleoside phosphate <-> ADP + Nucleoside diphosphate | cytosol | - | L236_RS0107900 or WP_024121355.1 | -
NTD7: 5-Nucleotidase (AMP) | AMP + H2O -> Adenosine + phosphate | cytosol | 3.1.3.5 | WP_024122736.1 or L236_RS0103335 | -
ADNK1: Adenosine Kinase | Adenosine + ATP -> ADP + AMP + H+ | cytosol | 2.7.1.20, 2.7.1.74 | L236_RS0114495 or WP_024122448.1 | -
NTD9: 5-Nucleotidase (GMP) | GMP + H2O -> Guanosine + phosphate | cytosol | 3.1.3.5 | WP_024122736.1 or L236_RS0103335 | -
RNDR1: Ribonucleoside-Diphosphate Reductase (ADP) | ADP + Reduced thioredoxin -> dADP + H2O + Oxidized thioredoxin | cytosol | 1.17.4.1 | L236_RS0108790 and L236_RS0108800 and L236_RS0108795 | -
GK2: guanylate kinase (GMPdATP) | dATP + GMP <-> dADP + GDP | cytosol | 2.7.4.8 | WP_024121355.1 or L236_RS0107900 | -
NDPK8: Nucleoside-Diphosphate Kinase (ATP:dADP) | ATP + dADP <-> ADP + dATP | cytosol | 2.7.4.6 | L236_RS0110905 or WP_024121867.1 | -
RNDR2: Ribonucleoside-Diphosphate Reductase (GDP) | GDP + Reduced thioredoxin -> dGDP + H2O + Oxidized thioredoxin | cytosol | 1.17.4.1 | L236_RS0108790 and L236_RS0108800 and L236_RS0108795 | -
DGK1: Deoxyguanylate Kinase (dGMP:ATP) | ATP + dGMP <-> ADP + dGDP | cytosol | 2.7.4.12, 2.7.4.13, 2.7.4.8 | (WP_024121355.1 or L236_RS0107900) or (L236_RS0107900 or WP_024121355.1) | -
NDPK5: Nucleoside-Diphosphate Kinase (ATP:dGDP) | ATP + dGDP <-> ADP + dGTP | cytosol | 2.7.4.6 | L236_RS0110905 or WP_024121867.1 | -
RNDR4: Ribonucleoside-Diphosphate Reductase (UDP) | Reduced thioredoxin + UDP -> dUDP + H2O + Oxidized thioredoxin | cytosol | 1.17.4.1 | L236_RS0108795 and L236_RS0108800 and L236_RS0108790 | -
SADT: Sulfate Adenylyltransferase | ATP + H+ + sulfate -> 5-adenylyl sulfate(2-) + Diphosphate | cytosol | 2.7.7.4 | L236_RS0105085 or L236_RS0107855 | -
ADSK: Adenylyl-Sulfate Kinase | 5-adenylyl sulfate(2-) + ATP -> ADP + H+ + Phosphoadenosine phosphosulfate | cytosol | 2.7.1.25 | L236_RS0105080 or L236_RS0107860 | -
TMDK1: Thymidine Kinase (ATP:Thymidine) | ATP + Thymidine -> ADP + dTMP + H+ | cytosol | 2.7.1.145, 2.7.1.21 | (L236_RS0118780 or WP_024123184.1) or (WP_024120868.1 or cysC [WP_010334195.1]) | -
UMPK: UMP Kinase | ATP + UMP <-> ADP + UDP | cytosol | 2.7.4.14, 2.7.4.22, 2.7.4.4 | L236_RS0107900 or WP_024121355.1 | -
CYTDK3: ITPcytidine 5-phosphotransferase | Cytidine + ITP(3-) -> CMP + H+ + IDP(3-) | cytosol | 2.7.4.14 | WP_024121880.1 or L236_RS0111000 | -
NDPK9: Nucleoside-Diphosphate Kinase (ATP:IDP) | ATP + IDP(3-) <-> ADP + ITP(3-) | cytosol | 2.7.4.6 | L236_RS0110905 or WP_024121867.1 | -
DADNK: Deoxyadenosine Kinase | ATP + 2-deoxyadenosine -> ADP + dAMP(2-) + H+ | cytosol | 2.7.1.145, 2.7.1.74, 2.7.1.76 | (L236_RS0121130 or L236_RS0121135) and (L236_RS0121135 or WP_024123593.1 or L236_RS0121130) | -
NTD6: 5-Nucleotidase (dAMP) | dAMP(2-) + H2O -> 2-deoxyadenosine + phosphate | cytosol | 3.1.3.5, 3.1.3.89 | L236_RS0103335 or WP_024122736.1 | -
NTD8: 5-Nucleotidase (dGMP) | dGMP + H2O -> Deoxyguanosine + phosphate | cytosol | 3.1.3.5, 3.1.3.89 | WP_024122736.1 or L236_RS0103335 | -
r0456: ATP:Deoxyguanosine 5-Phosphotransferase | ATP + Deoxyguanosine -> ADP + dGMP + H+ | cytosol | 2.7.1.113 | ((L236_RS0121135 or L236_RS0121130) and (L236_RS0121130 or WP_024123593.1 or L236_RS0121135)) or (L236_RS0121135 or WP_024123593.1 or L236_RS0121130) | -